Organism: Glycine max
Source: MapMan bin assignment (MapMan store resource 533)

Genes assigned to this bin (7):
LOC100785915, LOC100798254, LOC100305661, LOC100796438, LOC100784543, LOC100499850, glyma.19g105800

MapMan bin: Protein biosynthesis > ribosome biogenesis > large ribosomal subunit (LSU) > LSU proteome > component eL43
Identifier: 17.1.2.1.45
Parent bin: Protein biosynthesis > ribosome biogenesis > large ribosomal subunit (LSU) > LSU proteome
